Chloroalkane and chloroalkene degradation - Komagataeibacter europaeus
KEGG pathway keu00625
Organism: Komagataeibacter europaeus (Prokaryotes > Bacteria > Alphaproteobacteria > Komagataeibacter)
Projected from a reference pathway through KEGG orthologs, so not all of it need apply to this organism.
Only part of this genome's gene assignments is listed here.
Class: Metabolism > Xenobiotics biodegradation and metabolism

Reactions
- Formaldehyde => Formate. Formaldehyde + NAD+ + H2O <=> Formate + NADH + H+ (R00604, EC 1.2.1.46). Catalysed by glutathione-independent formaldehyde dehydrogenase: fdhA (S101446_00707).
- Chloroacetaldehyde => Chloroacetic acid. Chloroacetaldehyde + NAD+ + H2O <=> Chloroacetic acid + NADH + H+ (R05286, EC 1.2.1.3). Catalysed by aldehyde dehydrogenase (NAD+): S101446_00292.
- Chloroacetic acid => Glycolate. Chloroacetic acid + H2O <=> Glycolate + Hydrochloric acid (R05287, EC 3.8.1.3). Catalysed by haloacetate dehalogenase: S101446_03085, S101446_03438.
- trans-3-Chloro-2-propene-1-ol => trans-3-Chloroallyl aldehyde. trans-3-Chloro-2-propene-1-ol + NAD+ <=> trans-3-Chloroallyl aldehyde + NADH + H+ (R05233, EC 1.1.1.1). Catalysed by S-(hydroxymethyl)glutathione dehydrogenase / alcohol dehydrogenase: adhP (S101446_01056), frmA (S101446_03508); alcohol dehydrogenase, propanol-preferring: S101446_01122, S101446_02625.
- trans-3-Chloroallyl aldehyde => trans-3-Chloroacrylic acid. trans-3-Chloroallyl aldehyde + H2O <=> trans-3-Chloroacrylic acid + 2 H+ (R05237, EC 1.2.1.3). Catalysed by aldehyde dehydrogenase (NAD+): S101446_00292.
- cis-3-Chloro-2-propene-1-ol => cis-3-Chloroallyl aldehyde. cis-3-Chloro-2-propene-1-ol + NAD+ <=> cis-3-Chloroallyl aldehyde + NADH + H+ (R05234, EC 1.1.1.1). Catalysed by S-(hydroxymethyl)glutathione dehydrogenase / alcohol dehydrogenase: adhP, frmA; alcohol dehydrogenase, propanol-preferring: S101446_01122, S101446_02625.
- cis-3-Chloroallyl aldehyde => cis-3-Chloroacrylic acid. cis-3-Chloroallyl aldehyde + H2O <=> cis-3-Chloroacrylic acid + 2 H+ (R05238, EC 1.2.1.3). Catalysed by aldehyde dehydrogenase (NAD+): S101446_00292.
